Organism: Paenibacillus yonginensis. Proteins placed by automatic annotation (unreviewed entries).

Member: glucosamine-1-phosphate N-acetyltransferase (EC 2.3.1.157); UDP-N-acetylglucosamine diphosphorylase (EC 2.7.7.23). Genes: glmU (AWM70_18885, A0A1B1N4N4)
  alpha-D-glucosamine 1-phosphate + acetyl-CoA = N-acetyl-alpha-D-glucosamine 1-phosphate + CoA + H(+) [RHEA:13725]
  N-acetyl-alpha-D-glucosamine 1-phosphate + UTP + H(+) = UDP-N-acetyl-alpha-D-glucosamine + diphosphate [RHEA:13509]

Pathway: LPS lipid A biosynthesis (bacterial outer membrane biogenesis) in Paenibacillus yonginensis.
